phosphatidylcholine biosynthesis I in Aureococcus anophagefferens
Subsystem of phaeogem Aureococcus anophagefferens, a genome-scale metabolic model of Aureococcus anophagefferens. It holds 3 reactions and 10 genes.

1. choline kinase
   choline + ATP => H+ + phosphocholine + ADP  (cytosol)
   Genes: (EGB12584 and EGB07003 and EGB05241 and EGB10356) or (EGB03673) or (EGB12878)

2. CTP:choline-phosphate cytidylyltransferase
   CTP + phosphocholine + H+ => CDP-choline + diphosphate  (cytosol)
   Genes: EGB09701

3. diacylglycerol cholinephosphotransferase
   a 1,2-diacyl-sn-glycerol + CDP-choline <=> a phosphatidylcholine + CMP + H+  (cytosol)
   Genes: (EGB02561) or (EGB09268) or (EGB12105) or (EGB02561 and EGB09268)

Genes: EGB09701, EGB12584, EGB07003, EGB05241, EGB10356, EGB03673, EGB12878, EGB02561, EGB09268, EGB12105